Organism: Manihot esculenta
Source: MapMan bin assignment (MapMan store resource 540)

Genes assigned to this bin (5):
LOC110614575, LOC110631156, LOC110604912, LOC110625285, LOC110599893

MapMan bin: Vesicle trafficking > multi-pathway trafficking regulation > target membrane fusion > SNARE membrane fusion complexes > Qb-type SNARE components > VTI-group component
Identifier: 22.5.3.1.2.1
Parent bin: Vesicle trafficking > multi-pathway trafficking regulation > target membrane fusion > SNARE membrane fusion complexes > Qb-type SNARE components
